UMP biosynthesis via de novo pathway in Hyunsoonleella jejuensis

Class: Pyrimidine metabolism. Proteins placed by automatic annotation (unreviewed entries).

Sub-pathway: (S)-dihydroorotate from bicarbonate
Step 1 of 3: carbamoyl-phosphate synthase (glutamine-hydrolyzing) (EC 6.3.5.5); glutaminase (EC 3.5.1.2). Genes: carA (SAMN05421824_2166, A0A1H9IFQ9)
  hydrogencarbonate + L-glutamine + 2 ATP + H2O = carbamoyl phosphate + L-glutamate + 2 ADP + phosphate + 2 H(+) [RHEA:18633]
  L-glutamine + H2O = L-glutamate + NH4(+) [RHEA:15889]
Step 2 of 3: aspartate carbamoyltransferase (EC 2.1.3.2). Genes: pyrB (SAMN05421824_2627, A0A1H9K545)
  carbamoyl phosphate + L-aspartate = N-carbamoyl-L-aspartate + phosphate + H(+) [RHEA:20013]

Sub-pathway: orotate from (S)-dihydroorotate (quinone route)
Step 1 of 1: dihydroorotate dehydrogenase (quinone) (EC 1.3.5.2). Genes: pyrD (SAMN05421824_1198, A0A1H9DCN1)
  (S)-dihydroorotate + a quinone = orotate + a quinol [RHEA:30187]

Sub-pathway: UMP from orotate
Step 1 of 2: orotate phosphoribosyltransferase (EC 2.4.2.10). Genes: pyrE (SAMN05421824_2387, A0A1H9J4H0)
  orotidine 5'-phosphate + diphosphate = orotate + 5-phospho-alpha-D-ribose 1-diphosphate [RHEA:10380]
Step 2 of 2: orotidine-5'-phosphate decarboxylase (EC 4.1.1.23). Genes: pyrF (SAMN05421824_1802, A0A1H9GHM8)
  orotidine 5'-phosphate + H(+) = UMP + CO2 [RHEA:11596]
